EMBL GEMs Rhodoluna lacicola MWH Ta8: Threonine and Lysine Metabolism
Organism: Rhodoluna lacicola MWH Ta8
13 reactions and 13 genes.
The model file names no subsystems; reactions are grouped by the subsystem or pathway that their identifiers have in BiGG, VMH, KEGG or MetaCyc, so a group may be only a fragment of its pathway.

- L-Aspartate + ATP <-> 4-Phospho-L-aspartate + ADP in the cytosol. Aspartate kinase (EC 2.7.2.4), encoded by WP_038501923.1.
- L-Aspartate 4-semialdehyde + NADP+ + Phosphate <-> 4-Phospho-L-aspartate + H+ + NADPH in the cytosol. Aspartate-semialdehyde dehydrogenase (EC 1.2.1.11), encoded by WP_038501925.1.
- L-Allo-threonine + NADP+ <-> L-2-Amino-3-oxobutanoate + H+ + NADPH in the cytosol. L-allo-threonine dehydrogenase (EC 1.1.1.381), encoded by WP_038502190.1.
- L-Homoserine + NADP+ <-> L-Aspartate 4-semialdehyde + H+ + NADPH in the cytosol. Homoserine dehydrogenase (NADPH) (EC 1.1.1.3), encoded by WP_038502009.1.
- L-Aspartate 4-semialdehyde + Pyruvate -> 2,3-Dihydrodipicolinate + H+ + 2 H2O in the cytosol. Dihydrodipicolinate synthase, encoded by WP_038502101.1.
- 2,3-Dihydrodipicolinate + H+ + NADPH -> NADP+ + 2,3,4,5-Tetrahydrodipicolinate in the cytosol. Dihydrodipicolinate reductase (NADPH) (EC 1.3.1.26), encoded by WP_038502093.1.
- H2O + Succinyl-CoA + 2,3,4,5-Tetrahydrodipicolinate -> CoA + N-Succinyl-2-L-amino-6-oxoheptanedioate in the cytosol. Tetrahydrodipicolinate succinylase (EC 2.3.1.117), encoded by WP_038502909.1.
- ATP + L-Homoserine -> ADP + H+ + O-Phospho-L-homoserine in the cytosol. Homoserine kinase (EC 2.7.1.39), encoded by WP_038502013.1.
- H2O + O-Phospho-L-homoserine -> Phosphate + L-Threonine in the cytosol. Threonine synthase (EC 4.2.3.1), encoded by WP_038502011.1.
- H2O + N-Succinyl-LL-2,6-diaminoheptanedioate -> LL-2,6-Diaminoheptanedioate + Succinate in the cytosol. Succinyl-diaminopimelate desuccinylase (EC 3.5.1.18), encoded by WP_038502907.1.
- LL-2,6-Diaminoheptanedioate <-> Meso-2,6-Diaminoheptanedioate in the cytosol. Diaminopimelate epimerase (EC 5.1.1.7), encoded by WP_038502110.1.
- Meso-2,6-Diaminoheptanedioate + H+ -> CO2 + L-Lysine in the cytosol. Diaminopimelate decarboxylase (EC 4.1.1.20), encoded by WP_051636197.1.
- H+ + L-Lysine -> 1,5-Diaminopentane + CO2 in the cytosol. Lysine decarboxylase (EC 4.1.1.18), encoded by WP_038503617.1.

Genes: WP_038501925.1, WP_038501923.1, WP_038502190.1, WP_051636197.1, WP_038502110.1, WP_038502093.1, WP_038502101.1, WP_038502009.1, WP_038502013.1, WP_038503617.1, WP_038502907.1, WP_038502909.1, WP_038502011.1